D-alanine biosynthesis in [Anoxybacillus] calidus

Class: Amino-acid biosynthesis. Proteins placed by automatic annotation (unreviewed entries).

Sub-pathway: D-alanine from L-alanine
Step 1 of 1: alanine racemase (EC 5.1.1.1). Genes: HNQ85_003150 (A0A7V9Z2E3)
  L-alanine = D-alanine [RHEA:20249]
